Organism: Serratia symbiotica str. Tucson. Proteins placed by automatic annotation (unreviewed entries).

Sub-pathway: L-glutamate and succinate from L-arginine
Step 1 of 5: arginine N-succinyltransferase (EC 2.3.1.109). Genes: astA (SSYM_1070, E9CLF8)
  succinyl-CoA + L-arginine = N(2)-succinyl-L-arginine + CoA + H(+) [RHEA:15185]
Step 2 of 5: N-succinylarginine dihydrolase (EC 3.5.3.23). Genes: astB (SSYM_1068, E9CLF6)
  N(2)-succinyl-L-arginine + 2 H2O + 2 H(+) = N(2)-succinyl-L-ornithine + 2 NH4(+) + CO2 [RHEA:19533]

Pathway: L-arginine degradation via AST pathway (amino-acid degradation) in Serratia symbiotica str. Tucson.
